Organism: Colletotrichum musicola. Proteins placed by automatic annotation (unreviewed entries).

Other members. Genes: CMUS01_09877 (A0A8H6NAD2)

Pathway: (S)-allantoin degradation (nitrogen metabolism) in Colletotrichum musicola.
